Purine nucleoside salvage in Gracilibacillus ureilyticus

Class: Purine metabolism. Proteins placed by automatic annotation (unreviewed entries).

Member: purine-nucleoside phosphorylase (EC 2.4.2.1). Genes: SAMN04487944_101401 (A0A1H9LTW5)
  a purine 2'-deoxy-D-ribonucleoside + phosphate = a purine nucleobase + 2-deoxy-alpha-D-ribose 1-phosphate [RHEA:36431]
